Ethanolamine degradation in Methylobrevis pamukkalensis

Class: Amine and polyamine degradation. Proteins placed by automatic annotation (unreviewed entries).

Member: ethanolamine ammonia-lyase (EC 4.3.1.7). Genes: eutB (A6302_00423, A0A1E3H7F2)
  ethanolamine = acetaldehyde + NH4(+) [RHEA:15313]
